Pathway: renal cell carcinoma pathway
Species: Mus musculus
Database: Rat Genome Database Pathway Ontology annotations
Description: Renal cell cancer, although representing a small percentage of human neoplasms, has one of the highest rates of mortality amongst genitourinary cancers. Several mutated genes and associated altered pathways have been implicated in the condition but many more remain to be elucidated.
Identifier: PW:0001017
Synonyms: adenocarcinoma of kidney pathway; hypernephroma pathway; RCC pathway; renal cell cancer pathway
Parent terms: is a urogenital cancer pathway
Evidence codes: IEA electronic annotation; ISO sequence orthology

Genes annotated directly (8):
- Kdm5c (lysine demethylase 5C): ISO PMID:21654818; ISO PMID:22035299
- Kdm6a (lysine (K)-specific demethylase 6A): ISO PMID:21654818; ISO PMID:22035299
- Fh1 (fumarate hydratase 1): IEA from KEGG; ISO PMID:17211469
- Setd2 (SET domain containing 2): ISO PMID:21654818; ISO PMID:22035299
- Sdhb (succinate dehydrogenase complex, subunit B, iron sulfur (Ip)): ISO PMID:21771581
- Sdhd (succinate dehydrogenase complex, subunit D, integral membrane protein): ISO PMID:21771581
- Pbrm1 (polybromo 1): ISO PMID:21654818; ISO PMID:22035299
- Vhl (von Hippel-Lindau tumor suppressor): IEA from KEGG; ISO PMID:22035299

Genes annotated directly: IEA from KEGG (69):
- Crk (Crk proto-oncogene, adaptor protein)
- Arnt (aryl hydrocarbon receptor nuclear translocator)
- Akt3 (Akt serine/threonine kinase 3)
- Egln1 (egl-9 family hypoxia-inducible factor 1)
- Kras (Kras proto-oncogene, GTPase)
- Mapk1 (mitogen-activated protein kinase 1)
- Slc2a1 (solute carrier family 2 (facilitated glucose transporter), member 1)
- Pak5 (p21 (RAC1) activated kinase 5)
- Hras (Hras proto-oncogene, GTPase)
- Pak1 (p21 (RAC1) activated kinase 1)
- Cdc42 (cell division cycle 42)
- Akt1 (Akt serine/threonine kinase 1)
- Map2k2 (mitogen-activated protein kinase kinase 2)
- Braf (B-Raf proto-oncogene, serine/threonine kinase)
- Rac1 (Rac family small GTPase 1)
- Ets1 (Ets proto-oncogene 1, transcription factor)
- Vegfa (vascular endothelial growth factor A)
- Egln2 (egl-9 family hypoxia-inducible factor 2)
- Arnt2 (aryl hydrocarbon receptor nuclear translocator 2)
- Nras (Nras proto-oncogene, GTPase)
- Hif1a (hypoxia inducible factor 1, alpha subunit)
- Akt2 (Akt serine/threonine kinase 2)
- Pak3 (p21 (RAC1) activated kinase 3)
- Pak6 (p21 (RAC1) activated kinase 6)
- Flcn (folliculin)
- Grb2 (growth factor receptor bound protein 2)
- Pak2 (p21 (RAC1) activated kinase 2)
- Ptpn11 (protein tyrosine phosphatase, non-receptor type 11)
- Egln3 (egl-9 family hypoxia-inducible factor 3)
- Tgfb1 (transforming growth factor, beta 1)
- Vegfb (vascular endothelial growth factor B)
- Sos2 (SOS Ras/Rho guanine nucleotide exchange factor 2)
- Pak4 (p21 (RAC1) activated kinase 4)
- Elob (elongin B)
- Crkl (Crk like proto-oncogene, adaptor protein)
- Pdgfb (platelet derived growth factor subunit B)
- Ep300 (E1A binding protein p300)
- Pik3cg (phosphatidylinositol-4,5-bisphosphate 3-kinase catalytic subunit gamma)
- Met (met proto-oncogene, receptor tyrosine kinase)
- Rap1a (Rap1a member of RAS oncogene family)
- Vegfc (vascular endothelial growth factor C)
- Rbx1 (ring-box 1)
- Hgf (hepatocyte growth factor)
- Tgfb3 (transforming growth factor, beta 3)
- Jun (Jun proto-oncogene, AP-1 transcription factor subunit)
- Sos1 (SOS Ras/Rac guanine nucleotide exchange factor 1)
- Pgf (placental growth factor)
- Epas1 (endothelial PAS domain protein 1)
- Pik3cd (phosphatidylinositol-4,5-bisphosphate 3-kinase catalytic subunit delta)
- Rapgef1 (Rap guanine nucleotide exchange factor (GEF) 1)
- Tgfb2 (transforming growth factor, beta 2)
- Eloc (elongin C)
- Pik3cb (phosphatidylinositol-4,5-bisphosphate 3-kinase catalytic subunit beta)
- Pik3r1 (phosphoinositide-3-kinase regulatory subunit 1)
- Pik3r5 (phosphoinositide-3-kinase regulatory subunit 5)
- Vegfd (vascular endothelial growth factor D)
- Tgfa (transforming growth factor alpha)
- Raf1 (Raf1 proto-oncogene, serine/threonine kinase)
- Gab1 (growth factor receptor bound protein 2-associated protein 1)
- Araf (Araf proto-oncogene, serine/threonine kinase)
- Pik3r3 (phosphoinositide-3-kinase regulatory subunit 3)
- Pik3ca (phosphatidylinositol-4,5-bisphosphate 3-kinase catalytic subunit alpha)
- Map2k1 (mitogen-activated protein kinase kinase 1)
- Cul2 (cullin 2)
- Rap1b (RAS related protein 1b)
- Mapk3 (mitogen-activated protein kinase 3)
- Crebbp (CREB binding protein)
- Pik3r2 (phosphoinositide-3-kinase regulatory subunit 2)
- Pdgfa (platelet derived growth factor, alpha)
